Protein biosynthesis > translation initiation > Pre-Initiation Complex (PIC) module > eIF1 PIC assembly factor activity > assembly factor (eIF1A)
Aquilegia oxysepala, MapMan bin assignment (PLAZA 5.0)

Identifier: 17.4.1.1.2
Parent bin: Protein biosynthesis > translation initiation > Pre-Initiation Complex (PIC) module > eIF1 PIC assembly factor activity

Genes assigned to this bin (4):
Aqoxy5G04032, Aqoxy4G00139, Aqoxy4G00201, Aqoxy4G00140
